A KEGG organism pathway
Organism: Sediminispirochaeta smaragdinae (Prokaryotes > Bacteria > Spirochaetota > Sediminispirochaeta)
The steps and any description are KEGG's general ones. This genome's genes are matched to them by orthology.

Reactions
- 4-Hydroxybenzoate + all-trans-Polyprenyl diphosphate => 4-Hydroxy-3-polyprenylbenzoate. all-trans-Polyprenyl diphosphate + 4-Hydroxybenzoate <=> 4-Hydroxy-3-polyprenylbenzoate + Diphosphate (R05000, EC 2.5.1.39). Catalysed by 4-hydroxybenzoate polyprenyltransferase: Spirs_4059.
- 4-Hydroxy-3-polyprenylbenzoate => 2-Polyprenylphenol. 2-Polyprenylphenol + CO2 <=> 4-Hydroxy-3-polyprenylbenzoate (R04985, EC 4.1.1.98). Catalysed by 4-hydroxy-3-polyprenylbenzoate decarboxylase: Spirs_4060; flavin prenyltransferase: Spirs_4058.
- Phylloquinone => Phylloquinol. Phylloquinone + NADH + H+ <=> Phylloquinol + NAD+ (R03816, EC 1.6.5.2). Catalysed by NAD(P)H dehydrogenase (quinone): Spirs_0294; NAD(P)H dehydrogenase (quinone): Spirs_3881.
- Menaquinone => Menaquinol. Menaquinone + H+ + NADH <=> Menaquinol + NAD+ (R02964, EC 1.6.5.2). Catalysed by NAD(P)H dehydrogenase (quinone): Spirs_0294; NAD(P)H dehydrogenase (quinone): Spirs_3881.

The pathway described above: Ubiquinone and other terpenoid-quinone biosynthesis - Sediminispirochaeta smaragdinae
KEGG pathway ssm00130
Class: Metabolism > Metabolism of cofactors and vitamins
